D-Glutamine and D-glutamate metabolism in Shewanella carassii
Subsystem of 1987584.7 (emmamglass/ProbioticsAndWomensHealth), a genome-scale metabolic model of Shewanella carassii. It holds 4 reactions and 7 genes.
The model file names no subsystems; reactions are grouped by the subsystem or pathway that their identifiers have in BiGG, VMH, KEGG or MetaCyc, so a group may be only a fragment of its pathway.
The model names genes by KEGG entries, such as salg:BS332_09480. These are probably homologs, not this organism's own genes.

reaction | equation | compartment | EC | gene rule | PMID
UDP-N-acetylmuramate:L-alanine ligase (ADP-forming) | L-Alanine + UDP-MurNAc + ATP → UDP-N-acetylmuramoyl-L-alanine + ADP + Phosphate + H+ | cytosol | 6.3.2.8 | salg:BS332_09480 or gar:AOZ07_10650 | -
UDP-N-acetylmuramoyl-L-alanine:D-glutamate ligase(ADP-forming) | D-Glutamate + UDP-N-acetylmuramoyl-L-alanine + ATP → UDP-N-acetylmuramoyl-L-alanyl-D-glutamate + ADP + Phosphate + H+ | cytosol | 6.3.2.9 | salg:BS332_09465 | -
D-Glutamine amidohydrolase | D-Glutamine + H2O → NH3 + D-Glutamate | cytosol | 3.5.1.2, 3.5.1.35, 3.5.1.38 | salg:BS332_13570 or rha:RHA1_ro06842 or hht:F506_08165 | -
Glutamate Racemase | L-Glutamate ⇌ D-Glutamate | cytosol | 5.1.1.3 | salg:BS332_06160 | -

Genes: salg:BS332_09480, gar:AOZ07_10650, salg:BS332_09465, salg:BS332_13570, rha:RHA1_ro06842, hht:F506_08165, salg:BS332_06160